# secondary metabolism > flavonoids > dihydroflavonols

Organism: Eucalyptus grandis
Source: MapMan bin assignment (MapMan 3, Phytozome 201)

Genes assigned to this bin (6):
- EUGRSUZ_A02699
- EUGRSUZ_D01645
- EUGRSUZ_F03296
- LOC104428363 (protein DMR6-LIKE OXYGENASE 2)
- LOC104443082 (protein DMR6-LIKE OXYGENASE 2)
- LOC104443085 (protein DMR6-LIKE OXYGENASE 2)

Further genes annotated to more specific terms (47):
- LOC104433851 (phenylacetaldehyde reductase)
- LOC104444359 (vestitone reductase)
- LOC104433856 (phenylacetaldehyde reductase)
- LOC104444354 (vestitone reductase)
- EUGRSUZ_L02743
- LOC104444362 (vestitone reductase)
- LOC104444352 (vestitone reductase)
- LOC104454625 (phenylacetaldehyde reductase)
- EUGRSUZ_L03068
- LOC104454635 (phenylacetaldehyde reductase)
- LOC104442162 (dihydroflavonol 4-reductase)
- EUGRSUZ_G03352
- LOC104452534 (phenylacetaldehyde reductase)
- EUGRSUZ_E01435
- LOC104454633 (phenylacetaldehyde reductase)
- LOC104446290 (vestitone reductase)
- EUGRSUZ_F03604
- LOC120294625 (phenylacetaldehyde reductase-like)
- LOC104444363 (vestitone reductase)
- XM_030645868.1
- LOC104441057 (anthocyanidin reductase ((2S)-flavan-3-ol-forming))
- LOC104450200 (putative anthocyanidin reductase)
- LOC104454623 (phenylacetaldehyde reductase)
- EUGRSUZ_G03350
- EUGRSUZ_G03353
- EUGRSUZ_L03272
- EUGRSUZ_F03954
- LOC104443260 (vestitone reductase)
- EUGRSUZ_L02744
- LOC104419064 (tetraketide alpha-pyrone reductase 1)
- LOC104444364 (vestitone reductase)
- LOC104448776 (dihydroflavonol 4-reductase)
- LOC104450348 (cinnamoyl-CoA reductase 1)
- LOC104432618 (cinnamoyl-CoA reductase 1)
- LOC104444353 (vestitone reductase)
- LOC104454627 (phenylacetaldehyde reductase)
- EUGRSUZ_E01438
- LOC104430684 (vestitone reductase)
- EUGRSUZ_G03356
- LOC104454628 (uncharacterized LOC104454628)
- EUGRSUZ_D00700
- LOC104441153 (anthocyanidin reductase ((2S)-flavan-3-ol-forming))
- LOC104443539 (cinnamoyl-CoA reductase-like SNL6)
- LOC104427868 (phenylacetaldehyde reductase)
- LOC104433852 (phenylacetaldehyde reductase)
- LOC104419251 (cinnamoyl-CoA reductase-like SNL6)
- LOC104446286 (vestitone reductase)

Identifier: 16.8.3
Parent bin: secondary metabolism > flavonoids
Child terms with annotated genes: secondary metabolism > flavonoids > dihydroflavonols > dihydroflavonol 4-reductase (47)
